(R)-pantothenate biosynthesis in Coprinopsis cinerea okayama7#130

Class: Cofactor biosynthesis. Proteins placed by automatic annotation (unreviewed entries).

Sub-pathway: (R)-pantoate from 3-methyl-2-oxobutanoate
Step 1 of 2: 3-methyl-2-oxobutanoate hydroxymethyltransferase (EC 2.1.2.11). Genes: CC1G_05398 (A8NPY9), CC1G_07135 (A8NR68)
  (6R)-5,10-methylene-5,6,7,8-tetrahydrofolate + 3-methyl-2-oxobutanoate + H2O = 2-dehydropantoate + (6S)-5,6,7,8-tetrahydrofolate [RHEA:11824]

Sub-pathway: (R)-pantothenate from (R)-pantoate and beta-alanine
Step 1 of 1: pantoate--beta-alanine ligase (AMP-forming) (EC 6.3.2.1). Genes: CC1G_00821 (A8N8U6)
  (R)-pantoate + beta-alanine + ATP = (R)-pantothenate + AMP + diphosphate + H(+) [RHEA:10912]
